Organism: Bacillus subtilis 168
Source: BsubCyc 2.6
This pathway was predicted computationally in this organism.

Steps:
1. H2O + 5,10-methenyltetrahydrofolate <=> H+ + 10-formyl-tetrahydrofolate (EC 3.5.4.9)
   enzyme: methylenetetrahydrofolate dehydrogenase; methenyltetrahydrofolate cyclohydrolase, encoded by folD (BSU24310)
2. 10-formyl-tetrahydrofolate + N1-(5-phospho-β-D-ribosyl)glycinamide => H+ + tetrahydrofolate + N2-formyl-N1-(5-phospho-β-D-ribosyl)glycinamide (EC 2.1.2.2)
   enzyme: phosphoribosylglycinamide formyltransferase, encoded by purN (BSU06510)

Genes (2): folD, purN

This is the pathway tetrahydrofolate salvage from 5,10-methenyltetrahydrofolate

Identifier: PWY-6613
Synonyms: folic acid salvage; folate salvage; THF salvage
Pathway class: Folate Biosynthesis
Part of: superpathway of tetrahydrofolate biosynthesis and salvage
Linked pathways: tetrahydrofolate -> folate polyglutamylation
Evidence: computational
